Transport, Outer Membrane Porin in Streptomyces nanshensis SCSIO 10429
Subsystem of EMBL GEMs Streptomyces nanshensis SCSIO 10429, a genome-scale metabolic model of Streptomyces nanshensis SCSIO 10429. It holds 97 reactions and 2 genes.
The model file names no subsystems; reactions are grouped by the subsystem or pathway that their identifiers have in BiGG, VMH, KEGG or MetaCyc, so a group may be only a fragment of its pathway.

reaction | equation | compartment | EC | gene rule | PMID
3 hydroxyphenylacetic acid transport via diffusion extracellular to periplasm | 3 Hydroxyphenylacetic acid [extracellular space] ⇌ 3 Hydroxyphenylacetic acid [periplasm] | several | - | WP_070014632.1 | -
LalaDgluMdap (tripeptide) transport via diffusion (extracellular to periplasm) | L-alanine-D-glutamate-meso-2,6-diaminoheptanedioate [extracellular space] ⇌ L-alanine-D-glutamate-meso-2,6-diaminoheptanedioate [periplasm] | several | - | - | -
4-aminobutyrate transport via diffusion (extracellular to periplasm) | 4-Aminobutanoate [extracellular space] ⇌ 4-Aminobutanoate [periplasm] | several | - | - | -
Acetoacetate transport via diffusion (extracellular to periplasm) | Acetoacetate [extracellular space] ⇌ Acetoacetate [periplasm] | several | - | - | -
Acetate transport via diffusion (extracellular to periplasm) | Acetate [extracellular space] ⇌ Acetate [periplasm] | several | - | WP_079132370.1 | -
Adenine transport via diffusion (extracellular to periplasm) | Adenine [extracellular space] ⇌ Adenine [periplasm] | several | - | - | -
Alpha-ketoglutarate transport via diffusion (extracellular to periplasm) | 2-Oxoglutarate [extracellular space] ⇌ 2-Oxoglutarate [periplasm] | several | - | - | -
L-alanine transport via diffusion (extracellular to periplasm) | L-Alanine [extracellular space] ⇌ L-Alanine [periplasm] | several | - | - | -
Allantoin transport via diffusion (extracellular to periplasm) | Allantoin [extracellular space] ⇌ Allantoin [periplasm] | several | - | - | -
AMP transport via diffusion (extracellular to periplasm) | AMP [extracellular space] ⇌ AMP [periplasm] | several | - | - | -
GlcNAc-anhMurNAc transport via diffusion (extracellular to periplasm) | N-Acetyl-D-glucosamine(anhydrous)N-Acetylmuramic acid [extracellular space] ⇌ N-Acetyl-D-glucosamine(anhydrous)N-Acetylmuramic acid [periplasm] | several | - | - | -
L-arginine transport via diffusion (extracellular to periplasm) | L-Arginine [extracellular space] ⇌ L-Arginine [periplasm] | several | - | - | -
Arsenite transport via diffusion (extracellular to periplasm) | Arsenite [extracellular space] ⇌ Arsenite [periplasm] | several | - | - | -
L-aspartate transport via diffusion (extracellular to periplasm) | L-Aspartate [extracellular space] ⇌ L-Aspartate [periplasm] | several | - | - | -
Beta-alanine transport via diffusion (extracellular to periplasm) | Beta-Alanine [extracellular space] ⇌ Beta-Alanine [periplasm] | several | - | - | -
Butanesulfonate transport via diffusion (extracellular to periplasm) | Butanesulfonate [extracellular space] ⇌ Butanesulfonate [periplasm] | several | - | WP_079132370.1 | -
Butyrate transport via diffusion (extracellular to periplasm) | Butyrate (n-C4:0) [extracellular space] ⇌ Butyrate (n-C4:0) [periplasm] | several | - | WP_079132370.1 | -
Calcium (Ca+2) transport via diffusion (extracellular to periplasm) | Calcium [extracellular space] ⇌ Calcium [periplasm] | several | 3.6.3.8 | WP_079132370.1 | -
Cadmium (Cd+2) transport via diffusion (extracellular to periplasm) | Cadmium [extracellular space] ⇌ Cadmium [periplasm] | several | - | WP_079132370.1 | -
Choline transport via diffusion (extracellular to periplasm) | Choline [extracellular space] ⇌ Choline [periplasm] | several | - | - | -
Cellobiose transport transport via diffusion extracellular to periplasm | Cellobiose [extracellular space] ⇌ Cellobiose [periplasm] | several | - | WP_070014632.1 | -
Cellobiose transport via permease | Cellobiose [periplasm] → Cellobiose [cytosol] | several | - | - | -
Chloride (Cl-1) transport via diffusion (extracellular to periplasm) | Chloride [extracellular space] ⇌ Chloride [periplasm] | several | - | WP_079132370.1 | -
CMP transport via diffusion (extracellular to periplasm) | CMP [extracellular space] ⇌ CMP [periplasm] | several | - | - | -
CO2 transport via diffusion (extracellular to periplasm) | CO2 [extracellular space] ⇌ CO2 [periplasm] | several | - | WP_079132370.1 | -
Cobalt (Co+2) transport via diffusion (extracellular to periplasm) | Co2+ [extracellular space] ⇌ Co2+ [periplasm] | several | - | WP_079132370.1 | -
DAMP transport via diffusion (extracellular to periplasm) | DAMP [extracellular space] ⇌ DAMP [periplasm] | several | - | - | -
D-arabinose transport via diffusion (extracellular to periplasm) | D Arabinose [extracellular space] ⇌ D Arabinose [periplasm] | several | - | WP_070014632.1 | -
Decanoate transport via diffusion (extracellular to periplasm) | Decanoate (n-C10:0) [extracellular space] ⇌ Decanoate (n-C10:0) [periplasm] | several | - | - | -
DCMP transport via diffusion (extracellular to periplasm) | DCMP [extracellular space] ⇌ DCMP [periplasm] | several | - | - | -
DGMP transport via diffusion (extracellular to periplasm) | DGMP [extracellular space] ⇌ DGMP [periplasm] | several | - | - | -
Deoxyguanosine transport via diffusion (extracellular to periplasm) | Deoxyguanosine [extracellular space] ⇌ Deoxyguanosine [periplasm] | several | - | - | -
D-lactate transport via diffusion (extracellular to periplasm) | D-Lactate [extracellular space] ⇌ D-Lactate [periplasm] | several | - | - | -
D-serine transport via diffusion (extracellular to periplasm) | D-Serine [extracellular space] ⇌ D-Serine [periplasm] | several | - | - | -
DTMP transport via diffusion (extracellular to periplasm) | DTMP [extracellular space] ⇌ DTMP [periplasm] | several | - | - | -
Ethanesulfonate transport via diffusion (extracellular to periplasm) | Ethanesulfonate [extracellular space] ⇌ Ethanesulfonate [periplasm] | several | - | WP_079132370.1 | -
Ethanol transport via diffusion (extracellular to periplasm) | Ethanol [extracellular space] ⇌ Ethanol [periplasm] | several | - | WP_079132370.1 | -
Iron (II) transport via diffusion (extracellular to periplasm) | Fe2+ [extracellular space] ⇌ Fe2+ [periplasm] | several | - | WP_079132370.1 | -
Iron (III) transport via diffusion (extracellular to periplasm) | Fe3+ [extracellular space] ⇌ Fe3+ [periplasm] | several | - | WP_079132370.1 | -
Formate transport via diffusion (extracellular to periplasm) | Formate [extracellular space] ⇌ Formate [periplasm] | several | - | WP_079132370.1 | -
Fumarate transport via diffusion (extracellular to periplasm) | Fumarate [extracellular space] ⇌ Fumarate [periplasm] | several | - | - | -
Glycero-3-phosphocholine transport via diffusion (extracellular to periplasm) | Sn-Glycero-3-phosphocholine [extracellular space] ⇌ Sn-Glycero-3-phosphocholine [periplasm] | several | - | - | -
Glycero-3-phosphoethanolamine transport via diffusion (extracellular to periplasm) | Sn-Glycero-3-phosphoethanolamine [extracellular space] ⇌ Sn-Glycero-3-phosphoethanolamine [periplasm] | several | - | - | -
Glycero-3-phospho-1-inositol transport via diffusion (extracellular to periplasm) | Sn-Glycero-3-phospho-1-inositol [extracellular space] ⇌ Sn-Glycero-3-phospho-1-inositol [periplasm] | several | - | - | -
Glycerophosphserine transport via diffusion (extracellular to periplasm) | Glycerophosphoserine [extracellular space] ⇌ Glycerophosphoserine [periplasm] | several | - | - | -
D-glucuronat transport via diffusion (extracellular to periplasm) | D-Glucuronate [extracellular space] ⇌ D-Glucuronate [periplasm] | several | - | WP_079132370.1 | -
Glycine betaine transport via diffusion (extracellular to periplasm) | Glycine betaine [extracellular space] ⇌ Glycine betaine [periplasm] | several | - | - | -
Glycerol transport via diffusion (extracellular to periplasm) | Glycerol [extracellular space] ⇌ Glycerol [periplasm] | several | - | WP_079132370.1 | -
Glycine transport via diffusion (extracellular to periplasm) | Glycine [extracellular space] ⇌ Glycine [periplasm] | several | - | - | -
GMP transport via diffusion (extracellular to periplasm) | GMP [extracellular space] ⇌ GMP [periplasm] | several | - | - | -
Glutathione transport via diffusion (extracellular to periplasm) | Reduced glutathione [extracellular space] ⇌ Reduced glutathione [periplasm] | several | - | - | -
H2O transport via diffusion (extracellular to periplasm) | H2O [extracellular space] ⇌ H2O [periplasm] | several | - | WP_079132370.1 (can also be spontaneous) | -
Hydrogen transport via diffusion (extracellular to periplasm) | H2 [extracellular space] ⇌ H2 [periplasm] | several | - | WP_079132370.1 | -
L-histidine transport via diffusion (extracellular to periplasm) | L-Histidine [extracellular space] ⇌ L-Histidine [periplasm] | several | - | - | -
Proton transport via diffusion (extracellular to periplasm) | H+ [extracellular space] ⇌ H+ [periplasm] | several | - | WP_079132370.1 | -
Hypoxanthine transport via diffusion (extracellular to periplasm) | Hypoxanthine [extracellular space] ⇌ Hypoxanthine [periplasm] | several | - | WP_079132370.1 | -
L-isoleucine transport via diffusion (extracellular to periplasm) | L-Isoleucine [extracellular space] ⇌ L-Isoleucine [periplasm] | several | - | WP_079132370.1 | -
IMP transport via diffusion (extracellular to periplasm) | IMP [extracellular space] ⇌ IMP [periplasm] | several | - | - | -
Isethionate transport via diffusion (extracellular to periplasm) | Isethionic acid [extracellular space] ⇌ Isethionic acid [periplasm] | several | - | WP_079132370.1 | -
Potassium transport via diffusion (extracellular to periplasm) | Potassium [extracellular space] ⇌ Potassium [periplasm] | several | - | WP_079132370.1 | -
L-leucine transport via diffusion (extracellular to periplasm) | L-Leucine [extracellular space] ⇌ L-Leucine [periplasm] | several | - | WP_079132370.1 | -
L-lactate transport via diffusion (extracellular to periplasm) | L-Lactate [extracellular space] ⇌ L-Lactate [periplasm] | several | - | - | -
L-lysine transport via diffusion (extracellular to periplasm) | L-Lysine [extracellular space] ⇌ L-Lysine [periplasm] | several | - | WP_079132370.1 | -
Malate transport via diffusion (extracellular to periplasm) | L-Malate [extracellular space] ⇌ L-Malate [periplasm] | several | - | - | -
Melibiose transport via diffusion (extracellular to periplasm) | Melibiose [extracellular space] ⇌ Melibiose [periplasm] | several | - | - | -
Methanol transport via diffusion (extracellular to periplasm) | Methanol [extracellular space] ⇌ Methanol [periplasm] | several | - | WP_079132370.1 | -
Magnesium (Mg+2) transport via diffusion (extracellular to periplasm) | Magnesium [extracellular space] ⇌ Magnesium [periplasm] | several | - | WP_079132370.1 | -
Manganese (Mn+2) transport via diffusion (extracellular to periplasm) | Mn2+ [extracellular space] ⇌ Mn2+ [periplasm] | several | - | WP_079132370.1 | -
Molybdate transport via diffusion (extracellular to periplasm) | Molybdate [extracellular space] ⇌ Molybdate [periplasm] | several | - | WP_079132370.1 | -
Methanesulfonate transport via diffusion (extracellular to periplasm) | Methanesulfonate [extracellular space] ⇌ Methanesulfonate [periplasm] | several | - | WP_079132370.1 | -
Sodium transport via diffusion (extracellular to periplasm) | Sodium [extracellular space] ⇌ Sodium [periplasm] | several | - | WP_079132370.1 | -
Ammonia transport via diffusion (extracellular to periplasm) | Ammonium [extracellular space] ⇌ Ammonium [periplasm] | several | - | WP_079132370.1 (can also be spontaneous) | -
Nickel transport via diffusion (extracellular to periplasm) | Nickel [extracellular space] ⇌ Nickel [periplasm] | several | - | WP_079132370.1 | -
Nitrite transport via diffusion (extracellular to periplasm) | Nitrite [extracellular space] ⇌ Nitrite [periplasm] | several | - | WP_079132370.1 | -
Nitrate transport via diffusion (extracellular to periplasm) | Nitrate [extracellular space] ⇌ Nitrate [periplasm] | several | - | WP_079132370.1 | -
Oxaloacetate transport via diffusion extracellular to periplasm | Oxaloacetate [extracellular space] ⇌ Oxaloacetate [periplasm] | several | 5.3.2.2 | - | -
Octanoate transport via diffusion (extracellular to periplasm) | Octanoate (n-C8:0) [extracellular space] ⇌ Octanoate (n-C8:0) [periplasm] | several | - | - | -
Orotate transport via diffusion (extracellular to periplasm) | Orotate [extracellular space] ⇌ Orotate [periplasm] | several | - | - | -
Phosphate transport via diffusion (extracellular to periplasm) | Phosphate [extracellular space] ⇌ Phosphate [periplasm] | several | - | WP_079132370.1 | -
Propionate transport via diffusion | Propionate (n-C3:0) [extracellular space] ⇌ Propionate (n-C3:0) [periplasm] | several | - | WP_079132370.1 | -
L-Prolinylglycine transport via diffusion (extracellular to periplasm) | L-Prolinylglycine [extracellular space] ⇌ L-Prolinylglycine [periplasm] | several | - | - | -
Putrescine transport via diffusion (extracellular to periplasm) | Putrescine [extracellular space] ⇌ Putrescine [periplasm] | several | - | - | -
Pyruvate transport via diffusion (extracellular to periplasm) | Pyruvate [extracellular space] ⇌ Pyruvate [periplasm] | several | - | WP_079132370.1 | -
Raffinose transport transport via diffusion extracellular to periplasm | Raffinose [extracellular space] ⇌ Raffinose [periplasm] | several | - | WP_070014632.1 | -
Ribose transport via diffusion (extracellular to periplasm) | D-Ribose [extracellular space] ⇌ D-Ribose [periplasm] | several | - | - | -
Salicin transport transport via diffusion extracellular to periplasm | Salicin [extracellular space] ⇌ Salicin [periplasm] | several | - | WP_070014632.1 | -
Shikimate transport via diffusion (extracellular to periplasm) | Shikimate [extracellular space] ⇌ Shikimate [periplasm] | several | - | - | -
Sulfate transport via diffusion (extracellular to periplasm) | Sulfate [extracellular space] ⇌ Sulfate [periplasm] | several | - | WP_079132370.1 | -
Spermidine transport via diffusion (extracellular to periplasm) | Spermidine [extracellular space] ⇌ Spermidine [periplasm] | several | - | - | -
Sulfoaceate transport via diffusion (extracellular to periplasm) | Sulfoacetate [extracellular space] ⇌ Sulfoacetate [periplasm] | several | - | WP_079132370.1 | -
D-tartrate transport via diffusion (extracellular to periplasm) | D-tartrate [extracellular space] ⇌ D-tartrate [periplasm] | several | - | - | -
Taurine transport via diffusion (extracellular to periplasm) | Taurine [extracellular space] ⇌ Taurine [periplasm] | several | - | WP_079132370.1 | -
L-threonine transport via diffusion (extracellular to periplasm) | L-Threonine [extracellular space] ⇌ L-Threonine [periplasm] | several | - | - | -
UMP transport via diffusion (extracellular to periplasm) | UMP [extracellular space] ⇌ UMP [periplasm] | several | - | - | -
L-valine transport via diffusion (extracellular to periplasm) | L-Valine [extracellular space] ⇌ L-Valine [periplasm] | several | - | WP_079132370.1 | -
XMP transport via diffusion (extracellular to periplasm) | Xanthosine 5'-phosphate [extracellular space] ⇌ Xanthosine 5'-phosphate [periplasm] | several | - | - | -
Zinc (Zn+2) transport via diffusion (extracellular to periplasm) | Zinc [extracellular space] ⇌ Zinc [periplasm] | several | - | WP_079132370.1 | -

Genes: WP_070014632.1, WP_079132370.1